Base excision repair - Candidatus Phycorickettsia trachydisci
KEGG pathway ptc03410
Organism: Candidatus Phycorickettsia trachydisci (Prokaryotes > Bacteria > Alphaproteobacteria > Phycorickettsia)
Genes are placed on KEGG's reference pathway by orthology. The organism may not use every step.
Class: Genetic Information Processing > Replication and repair

Base excision repair (BER) is the predominant DNA damage repair pathway for the processing of small base lesions, derived from oxidation and alkylation damages. BER is normally defined as DNA repair initiated by lesion-specific DNA glycosylases and completed by either of the two sub-pathways: short-patch BER where only one nucleotide is replaced and long-patch BER where 2-13 nucleotides are replaced. Each sub-pathway of BER relies on the formation of protein complexes that assemble at the site of the DNA lesion and facilitate repair in a coordinated fashion. This process of complex formation appears to provide an increase in specificity and efficiency to the BER pathway, thereby facilitating the maintenance of genome integrity by preventing the accumulation of highly toxic repair intermediates.

## Genes
- phytr_770: endonuclease III [K10773; EC 3.2.2.-, 4.2.99.18]
- phytr_2050: 3-methyladenine DNA glycosylase [K03652; EC 3.2.2.21]
- phytr_2310: formamidopyrimidine-DNA glycosylase [K10563; EC 3.2.2.23, 4.2.99.18]
- phytr_12520: DNA polymerase [K21929; EC 3.2.2.27]
- phytr_8150: exodeoxyribonuclease III [K01142; EC 3.1.11.2]
- phytr_5780: NAD-dependent DNA ligase LigA [K01972; EC 6.5.1.2]
